# Chromatin organisation > post-translational histone modification > histone acetylation > NuA4 histone acetyltransferase complex > Piccolo module

Organism: Populus trichocarpa
Source: MapMan bin assignment (PLAZA 5.0)

Chromatin organisation > post-translational histone modification > histone acetylation > NuA4 histone acetyltransferase complex > Piccolo module > component EPL1 (1):
- LOC18104729 (enhancer of polycomb-like protein 1)

Chromatin organisation > post-translational histone modification > histone acetylation > NuA4 histone acetyltransferase complex > Piccolo module > component EAF6 (2):
LOC7471968 LOC18099670

Chromatin organisation > post-translational histone modification > histone acetylation > NuA4 histone acetyltransferase complex > Piccolo module > acetyltransferase component HAM (2):
LOC7469122, LOC7495120

Chromatin organisation > post-translational histone modification > histone acetylation > NuA4 histone acetyltransferase complex > Piccolo module > methylation reader component ING1 (3):
LOC7481237, LOC7482354, LOC7491033

Identifier: 12.3.1.1.1
Parent bin: Chromatin organisation > post-translational histone modification > histone acetylation > NuA4 histone acetyltransferase complex
Child terms with annotated genes: Chromatin organisation > post-translational histone modification > histone acetylation > NuA4 histone acetyltransferase complex > Piccolo module > component EPL1 (1); Chromatin organisation > post-translational histone modification > histone acetylation > NuA4 histone acetyltransferase complex > Piccolo module > component EAF6 (2); Chromatin organisation > post-translational histone modification > histone acetylation > NuA4 histone acetyltransferase complex > Piccolo module > acetyltransferase component HAM (2); Chromatin organisation > post-translational histone modification > histone acetylation > NuA4 histone acetyltransferase complex > Piccolo module > methylation reader component ING1 (3)
